Protoporphyrin-IX biosynthesis in Roseicyclus persicicus

Class: Porphyrin-containing compound metabolism. Proteins placed by automatic annotation (unreviewed entries).

Sub-pathway: 5-aminolevulinate from glycine
Step 1 of 1: 5-aminolevulinate synthase (EC 2.3.1.37). Genes: hemA (HCU73_10640, A0A7X6H0D6), hemA (HCU73_14160, A0A7X6H0F4), hemA (HCU73_16620, A0A7X6H1C8)
  succinyl-CoA + glycine + H(+) = 5-aminolevulinate + CO2 + CoA [RHEA:12921]

Sub-pathway: coproporphyrinogen-III from 5-aminolevulinate
Step 1 of 4: porphobilinogen synthase (EC 4.2.1.24). Genes: hemB (HCU73_16480, A0A7X6H3M7)
  2 5-aminolevulinate = porphobilinogen + 2 H2O + H(+) [RHEA:24064]
Step 2 of 4: hydroxymethylbilane synthase (EC 2.5.1.61). Genes: hemC (HCU73_12095, A0A7X6JZA8)
  4 porphobilinogen + H2O = hydroxymethylbilane + 4 NH4(+) [RHEA:13185]
Step 4 of 4: uroporphyrinogen decarboxylase (EC 4.1.1.37). Genes: hemE (HCU73_12090, A0A7X6K002)
  uroporphyrinogen III + 4 H(+) = coproporphyrinogen III + 4 CO2 [RHEA:19865]

Sub-pathway: protoporphyrinogen-IX from coproporphyrinogen-III (AdoMet route)
Step 1 of 1: coproporphyrinogen dehydrogenase (EC 1.3.98.3). Genes: hemN (HCU73_00565, A0A7X6GVI0)
  coproporphyrinogen III + 2 S-adenosyl-L-methionine = protoporphyrinogen IX + 2 5'-deoxyadenosine + 2 L-methionine + 2 CO2 [RHEA:15425]

Sub-pathway: protoporphyrin-IX from protoporphyrinogen-IX
Step 1 of 1. Genes: HCU73_01310 (A0A7X6JXB2)
  protoporphyrinogen IX + 3 A = protoporphyrin IX + 3 AH2 [RHEA:62000]
